Organism: Pisum sativum
Source: MapMan bin assignment (PLAZA 5.0)

Genes assigned to this bin (11):
Psat1g060200, Psat4g042240, Psat4g126200, Psat4g126440, Psat5g138120, Psat7g022400, Psat7g024080, Psat7g024120, Psat7g105080, Psat7g232880, Psat7g232920

MapMan bin: RNA biosynthesis > RNA polymerase II-dependent transcription > transcription termination > R-loop removal > ribonuclease (RNH1)
Identifier: 15.3.6.2.2
Parent bin: RNA biosynthesis > RNA polymerase II-dependent transcription > transcription termination > R-loop removal
